Pathway: Pentose phosphate pathway - Rubrivivax gelatinosus
KEGG pathway rge00030
Organism: Rubrivivax gelatinosus (Prokaryotes > Bacteria > Betaproteobacteria > Rubrivivax)
Derived from the reference map by orthology, which does not show that the pathway is active here.
Class: Metabolism > Carbohydrate metabolism

The pentose phosphate pathway is a process of glucose turnover that produces NADPH as reducing equivalents and pentoses as essential parts of nucleotides. There are two different phases in the pathway. One is irreversible oxidative phase in which glucose-6P is converted to ribulose-5P by oxidative decarboxylation, and NADPH is generated. The other is reversible non-oxidative phase in which phosphorylated sugars are interconverted to generate xylulose-5P, ribulose-5P, and ribose-5P. Phosphoribosyl pyrophosphate (PRPP) formed from ribose-5P is an activated compound used in the biosynthesis of histidine and purine/pyrimidine nucleotides. This pathway map also shows the Entner-Doudoroff pathway where 6-P-gluconate is dehydrated and then cleaved into pyruvate and glyceraldehyde-3P.

## Pentose phosphate pathway, non-oxidative phase, fructose-6P => ribose-5P (module M00007, complete in this genome)
(1) D-Fructose 6-phosphate + D-Glyceraldehyde 3-phosphate <=> D-Erythrose 4-phosphate + D-Xylulose 5-phosphate (R01067, EC 2.2.1.1). Catalysed by transketolase: tkt (RGE_36000), tkt (RGE_44770).
(2) D-Erythrose 4-phosphate + D-Fructose 6-phosphate <=> Sedoheptulose 7-phosphate + D-Glyceraldehyde 3-phosphate. Sedoheptulose 7-phosphate + D-Glyceraldehyde 3-phosphate <=> D-Erythrose 4-phosphate + D-Fructose 6-phosphate (R08575, EC 2.2.1.2). Catalysed by transaldolase: tal (RGE_08400).
(3) Sedoheptulose 7-phosphate + D-Glyceraldehyde 3-phosphate <=> D-Ribose 5-phosphate + D-Xylulose 5-phosphate (R01641, EC 2.2.1.1). Catalysed by transketolase: tkt.
(4) D-Xylulose 5-phosphate <=> D-Ribulose 5-phosphate. D-Ribulose 5-phosphate <=> D-Xylulose 5-phosphate (R01529, EC 5.1.3.1). Catalysed by ribulose-phosphate 3-epimerase: rpe (RGE_02940), cbbE (RGE_36040).
(5) D-Ribulose 5-phosphate <=> D-Ribose 5-phosphate. D-Ribose 5-phosphate <=> D-Ribulose 5-phosphate (R01056, EC 5.3.1.6). Catalysed by ribose 5-phosphate isomerase A: rpiA (RGE_16160).

## Pentose phosphate pathway (Pentose phosphate cycle) (module M00004, partly present)
(1) beta-D-Glucose 6-phosphate => D-Glucono-1,5-lactone 6-phosphate. beta-D-Glucose 6-phosphate + NADP+ <=> D-Glucono-1,5-lactone 6-phosphate + NADPH + H+ (R02736, EC 1.1.1.363, 1.1.1.49). Catalysed by glucose-6-phosphate 1-dehydrogenase: zwf (RGE_08370). Alternatively: beta-D-Glucose 6-phosphate + NAD+ <=> D-Glucono-1,5-lactone 6-phosphate + NADH + H+ (R10907, EC 1.1.1.363). Catalysed by glucose-6-phosphate 1-dehydrogenase: zwf.
(2) D-Glucono-1,5-lactone 6-phosphate => 6-Phospho-D-gluconate. Reaction R02035. No gene is listed for this step.
(3) 6-Phospho-D-gluconate => D-Ribulose 5-phosphate. Reaction R01528 or R10221. No gene is listed for this step.
(4) D-Ribulose 5-phosphate <=> D-Xylulose 5-phosphate. Reaction R01529 (rpe, cbbE), as in step 4 of module M00007.
(5) From the product of step 3: D-Ribulose 5-phosphate <=> D-Ribose 5-phosphate. Reaction R01056 (rpiA), as in step 5 of module M00007.
(6) D-Ribose 5-phosphate + D-Xylulose 5-phosphate <=> Sedoheptulose 7-phosphate + D-Glyceraldehyde 3-phosphate. Reaction R01641 (tkt), as in step 3 of module M00007.
(7) Sedoheptulose 7-phosphate + D-Glyceraldehyde 3-phosphate <=> D-Erythrose 4-phosphate + D-Fructose 6-phosphate. Reaction R08575 (tal), as in step 2 of module M00007.
(8) D-Erythrose 4-phosphate + D-Xylulose 5-phosphate <=> D-Fructose 6-phosphate + D-Glyceraldehyde 3-phosphate. Reaction R01067 (tkt), as in step 1 of module M00007.
(9) D-Fructose 6-phosphate <=> alpha-D-Glucose 6-phosphate. alpha-D-Glucose 6-phosphate <=> D-Fructose 6-phosphate (R13199, EC 5.3.1.9). Catalysed by glucose-6-phosphate isomerase: pgi (RGE_08410).
(10) alpha-D-Glucose 6-phosphate <=> beta-D-Glucose 6-phosphate (R02739, EC 5.3.1.9). Catalysed by glucose-6-phosphate isomerase: pgi.

## Entner-Doudoroff pathway, glucose-6P => glyceraldehyde-3P + pyruvate (module M00008, partly present)
(1) beta-D-Glucose 6-phosphate => D-Glucono-1,5-lactone 6-phosphate. Reaction R02736 (zwf), as in step 1 of module M00004.
(2) D-Glucono-1,5-lactone 6-phosphate => 6-Phospho-D-gluconate. Reaction R02035. No gene is listed for this step.
(3) 6-Phospho-D-gluconate => 2-Dehydro-3-deoxy-6-phospho-D-gluconate. 6-Phospho-D-gluconate <=> 2-Dehydro-3-deoxy-6-phospho-D-gluconate + H2O (R02036, EC 4.2.1.12). Catalysed by phosphogluconate dehydratase: edd (RGE_34470).
(4) 2-Dehydro-3-deoxy-6-phospho-D-gluconate <=> D-Glyceraldehyde 3-phosphate + Pyruvate (R05605, EC 4.1.2.14). Catalysed by 2-dehydro-3-deoxyphosphogluconate aldolase / (4S)-4-hydroxy-2-oxoglutarate aldolase: eda (RGE_34460).

## Formaldehyde assimilation, ribulose monophosphate pathway (module M00345, partly present)
(1) D-Ribulose 5-phosphate + Formaldehyde <=> D-arabino-Hex-3-ulose 6-phosphate. Reaction R05338. No gene is listed for this step.
(2) D-arabino-Hex-3-ulose 6-phosphate <=> D-Fructose 6-phosphate. Reaction R05339. No gene is listed for this step.
(3) D-Fructose 6-phosphate => D-Fructose 1,6-bisphosphate. ATP + D-Fructose 6-phosphate <=> ADP + D-Fructose 1,6-bisphosphate (R00756, EC 2.7.1.11). Catalysed by ATP-dependent phosphofructokinase / diphosphate-dependent phosphofructokinase: RGE_07440, pfkA (RGE_14210).
(4) D-Fructose 1,6-bisphosphate <=> D-Glyceraldehyde 3-phosphate. D-Fructose 1,6-bisphosphate <=> Glycerone phosphate + D-Glyceraldehyde 3-phosphate (R01068, EC 4.1.2.13). Catalysed by fructose-bisphosphate aldolase, class II: cbbA (RGE_04650), cbbA (RGE_35980).

## Further reactions
D-Ribose 5-phosphate <=> 5-Phospho-alpha-D-ribose 1-diphosphate. ATP + D-Ribose 5-phosphate <=> AMP + 5-Phospho-alpha-D-ribose 1-diphosphate (R01049, EC 2.7.6.1). Catalysed by ribose-phosphate pyrophosphokinase: prs (RGE_08710), RGE_41960.
2-Dehydro-3-deoxy-D-gluconate => 2-Dehydro-3-deoxy-6-phospho-D-gluconate. ATP + 2-Dehydro-3-deoxy-D-gluconate <=> ADP + 2-Dehydro-3-deoxy-6-phospho-D-gluconate (R01541, EC 2.7.1.45). Catalysed by 2-dehydro-3-deoxygluconokinase: kdgK (RGE_05490).
D-Fructose 6-phosphate <=> D-Fructose 1,6-bisphosphate. Diphosphate + D-Fructose 6-phosphate <=> Orthophosphate + D-Fructose 1,6-bisphosphate (R00764, EC 2.7.1.90). Catalysed by ATP-dependent phosphofructokinase / diphosphate-dependent phosphofructokinase: RGE_07440, pfkA.
D-Fructose 1,6-bisphosphate => D-Fructose 6-phosphate. D-Fructose 1,6-bisphosphate + H2O <=> D-Fructose 6-phosphate + Orthophosphate (R00762, EC 3.1.3.11). Catalysed by fructose-1,6-bisphosphatase I / sedoheptulose-1,7-bisphosphatase: cbbF (RGE_36020); fructose-1,6-bisphosphatase I: cbbF (RGE_18460).
alpha-D-Glucose 6-phosphate <=> beta-D-Fructose 6-phosphate (R02740, EC 5.3.1.9). Catalysed by glucose-6-phosphate isomerase: pgi.
D-Gluconic acid => 6-Phospho-D-gluconate. ATP + D-Gluconic acid <=> ADP + 6-Phospho-D-gluconate (R01737, EC 2.7.1.12). Catalysed by gluconokinase: gntK (RGE_32500).
D-Gluconic acid <=> 2-Keto-D-gluconic acid. D-Gluconic acid + NADP+ <=> 2-Keto-D-gluconic acid + NADPH + H+ (R01739, EC 1.1.1.215). Catalysed by glyoxylate/hydroxypyruvate/2-ketogluconate reductase: RGE_23550.
D-Glycerate => 2-Phospho-D-glycerate. D-Glycerate + ATP <=> 2-Phospho-D-glycerate + ADP (R08572, EC 2.7.1.165). Catalysed by glycerate 2-kinase: ttuD (RGE_00220).
D-Ribose <=> D-Ribose 5-phosphate. ATP + D-Ribose <=> ADP + D-Ribose 5-phosphate (R01051, EC 2.7.1.15). Catalysed by ribokinase: rbsK (RGE_17680).
alpha-D-Ribose 1-phosphate <=> D-Ribose 5-phosphate (R01057, EC 5.4.2.2). Catalysed by phosphoglucomutase: pgm (RGE_22370).
beta-D-Glucose <=> D-Glucono-1,5-lactone. beta-D-Glucose + NAD+ <=> D-Glucono-1,5-lactone + NADH + H+ (R01520, EC 1.1.1.47). Catalysed by glucose 1-dehydrogenase: RGE_34440.
beta-D-Glucose <=> D-Glucono-1,5-lactone. beta-D-Glucose + NADP+ <=> D-Glucono-1,5-lactone + NADPH + H+ (R01521, EC 1.1.1.47). Catalysed by glucose 1-dehydrogenase: RGE_34440.
2-Deoxy-D-ribose 5-phosphate <=> D-Glyceraldehyde 3-phosphate. 2-Deoxy-D-ribose 5-phosphate <=> D-Glyceraldehyde 3-phosphate + Acetaldehyde (R01066, EC 4.1.2.4). Catalysed by deoxyribose-phosphate aldolase: deoC (RGE_45740).
Deoxyribose <=> 2-Deoxy-D-ribose 5-phosphate. 2-Deoxy-D-ribose 5-phosphate + ADP <=> Deoxyribose + ATP (R02750, EC 2.7.1.15). Catalysed by ribokinase: rbsK.
D-Glucose => D-Glucono-1,5-lactone. D-Glucose + Ubiquinone <=> D-Glucono-1,5-lactone + Ubiquinol (R06620, EC 1.1.5.2). Catalysed by quinoprotein glucose dehydrogenase: gcd (RGE_36270).

## Modules complete in this genome
PRPP biosynthesis, ribose-5P => PRPP (M00005)
Pentose phosphate pathway, non-oxidative phase, fructose-6P => ribose-5P (M00007)
